Organism: Streptomyces regalis. Proteins placed by automatic annotation (unreviewed entries).

Sub-pathway: IMP from hypoxanthine
Step 1 of 1: hypoxanthine phosphoribosyltransferase (EC 2.4.2.8). Genes: ADL12_09860 (A0A0X3VE19)
  IMP + diphosphate = hypoxanthine + 5-phospho-alpha-D-ribose 1-diphosphate [RHEA:17973]
  GMP + diphosphate = guanine + 5-phospho-alpha-D-ribose 1-diphosphate [RHEA:25424]

Pathway: IMP biosynthesis via salvage pathway (purine metabolism) in Streptomyces regalis.
